# Cationic antimicrobial peptide (CAMP) resistance - Parafrankia sp. EAN1pec
KEGG pathway fre01503
Organism: Parafrankia sp. EAN1pec (Prokaryotes > Bacteria > Actinomycetota > Parafrankia)
Genes are placed on KEGG's reference pathway by orthology. The organism may not use every step.
Class: Human Diseases > Drug resistance: antimicrobial

Cationic antimicrobial peptides (CAMPs) play an important role in host defense against microbial infection and are key components of the innate immune response. These are found among all classes of life ranging from prokaryotes to humans. In addition to the natural peptides, thousands of synthetic variants have been produced. CAMPs weaken the integrity of the bacterial inner and outer membranes and subsequently kill bacterial cells. On the other hand, bacteria have developed a number of mechanisms against CAMPs. These resistance mechanisms include decreased affinity to CAMPs by substitution of anionic cell surface constituents with cationic molecules; biosynthesis and crosslinking of cell envelope components; external trapping mechanisms that bind or neutralize the CAMPs by direct secretion of proteins, or the release of CAMPs binding molecules from the host cell surface; membrane efflux pumps; and production of peptidases.

Genes
- Franean1_5160: cell wall hydrolase/autolysin [K01448; EC 3.5.1.28]
- Franean1_7330: cell wall hydrolase/autolysin [K01448; EC 3.5.1.28]
- Franean1_0124: Peptidylprolyl isomerase [K03767; EC 5.2.1.8]
